Clusters of the STRING functional association network
Organism: Streptomyces speibonae

Uncharacterized: GCA_000715605_01718 (Hypothetical protein); GCA_000715605_02272 (Hypothetical protein); GCA_000715605_04161 (Hypothetical protein); GCA_000715605_04165 (Hypothetical protein); GCA_000715605_09302 (Hypothetical protein); GCA_000715605_09714 (Hypothetical protein)
Mixed, incl. Oxidoreductase activity, acting on the CH-CH group of donors, oxygen as acceptor, and Domain present in phytochromes and cGMP-specific phosphodiesterases.: hemN (Oxygen-independent coproporphyrinogen-III oxidase-like protein); GCA_000715605_05297 (Hypothetical protein); GCA_000715605_05298 (Hypothetical protein); GCA_000715605_05299 (Hypothetical protein); GCA_000715605_05300 (Hypothetical protein)
Mixed, incl. arginyl-tRNA aminoacylation, and dTDP metabolic process: GCA_000715605_02215 (Hypothetical protein); GCA_000715605_02216 (Putative S-adenosyl-L-methionine-dependent methyltransferase); GCA_000715605_02217 (Hypothetical protein); GCA_000715605_02218 (Hypothetical protein); GCA_000715605_02219 (Hypothetical protein); GCA_000715605_02220 (Hypothetical protein)
Mostly uncharacterized, incl. Glycosyl hydrolase family 92, and Membrane dipeptidase (Peptidase family M19): GCA_000715605_00214 (Hypothetical protein); GCA_000715605_00215 (Hypothetical protein); GCA_000715605_00216 (Hypothetical protein); GCA_000715605_00217 (Hypothetical protein); GCA_000715605_00218 (Hypothetical protein); GCA_000715605_00220 (Hypothetical protein); GCA_000715605_00301 (Hypothetical protein); GCA_000715605_00779 (Hypothetical protein); GCA_000715605_00780 (Hypothetical protein); GCA_000715605_00783 (Hypothetical protein); GCA_000715605_01135 (Hypothetical protein); cutC (Copper homeostasis protein CutC); caeA_1 (Carboxylesterase A); GCA_000715605_02156 (Hypothetical protein); GCA_000715605_02157 (Hypothetical protein); pgdA_2 (Peptidoglycan-N-acetylglucosamine deacetylase); GCA_000715605_02160 (Hypothetical protein); dap4 (Dipeptidyl aminopeptidase 4); GCA_000715605_02259 (Hypothetical protein); GCA_000715605_02269 (Hypothetical protein); GCA_000715605_02271 (Hypothetical protein); GCA_000715605_04598 (Hypothetical protein); dapb3_2 (Dipeptidyl aminopeptidase BIII); GCA_000715605_04755 (Hypothetical protein); GCA_000715605_06420 (Hypothetical protein); GCA_000715605_07441 (Hypothetical protein); GCA_000715605_07442 (D-alanyl-D-alanine carboxypeptidase); rppH_2 (RNA pyrophosphohydrolase); GCA_000715605_08940 (Hypothetical protein); gatA_3 (Glutamyl-tRNA(Gln) amidotransferase subunit A); GCA_000715605_09394 (Beta-peptidyl aminopeptidase BapA); GCA_000715605_09658 (Hypothetical protein); GCA_000715605_09659 (Hypothetical protein); GCA_000715605_10247 (Hypothetical protein)
Mostly uncharacterized, incl. aminoacyl-tRNA hydrolase activity, and Dienelactone hydrolase family: caeA_1 (Carboxylesterase A); GCA_000715605_02156 (Hypothetical protein); GCA_000715605_02157 (Hypothetical protein); pgdA_2 (Peptidoglycan-N-acetylglucosamine deacetylase); GCA_000715605_02160 (Hypothetical protein); dap4 (Dipeptidyl aminopeptidase 4); GCA_000715605_02259 (Hypothetical protein); GCA_000715605_02269 (Hypothetical protein); GCA_000715605_02271 (Hypothetical protein); GCA_000715605_04598 (Hypothetical protein); dapb3_2 (Dipeptidyl aminopeptidase BIII); GCA_000715605_04755 (Hypothetical protein); GCA_000715605_07441 (Hypothetical protein); GCA_000715605_07442 (D-alanyl-D-alanine carboxypeptidase); rppH_2 (RNA pyrophosphohydrolase); GCA_000715605_08940 (Hypothetical protein); gatA_3 (Glutamyl-tRNA(Gln) amidotransferase subunit A); GCA_000715605_10247 (Hypothetical protein)
Mostly uncharacterized, incl. aminoacyl-tRNA hydrolase activity, and Glycoside-hydrolase family GH114: caeA_1 (Carboxylesterase A); GCA_000715605_02156 (Hypothetical protein); GCA_000715605_02157 (Hypothetical protein); pgdA_2 (Peptidoglycan-N-acetylglucosamine deacetylase); GCA_000715605_02160 (Hypothetical protein); GCA_000715605_04598 (Hypothetical protein); GCA_000715605_07441 (Hypothetical protein); GCA_000715605_07442 (D-alanyl-D-alanine carboxypeptidase); rppH_2 (RNA pyrophosphohydrolase); GCA_000715605_08940 (Hypothetical protein); gatA_3 (Glutamyl-tRNA(Gln) amidotransferase subunit A); GCA_000715605_10247 (Hypothetical protein)
Mixed, incl. aminoacyl-tRNA hydrolase activity, and Polysaccharide deacetylase: caeA_1 (Carboxylesterase A); GCA_000715605_02156 (Hypothetical protein); GCA_000715605_02157 (Hypothetical protein); pgdA_2 (Peptidoglycan-N-acetylglucosamine deacetylase); GCA_000715605_02160 (Hypothetical protein)
Mixed, incl. Glycoside-hydrolase family GH114, and Mitochondrial biogenesis AIM24: GCA_000715605_04598 (Hypothetical protein); GCA_000715605_07441 (Hypothetical protein); GCA_000715605_07442 (D-alanyl-D-alanine carboxypeptidase); rppH_2 (RNA pyrophosphohydrolase); GCA_000715605_10247 (Hypothetical protein)
Mixed, incl. Dienelactone hydrolase family, and DNA strand exchange activity: dap4 (Dipeptidyl aminopeptidase 4); GCA_000715605_02259 (Hypothetical protein); GCA_000715605_02269 (Hypothetical protein); GCA_000715605_02271 (Hypothetical protein); dapb3_2 (Dipeptidyl aminopeptidase BIII); GCA_000715605_04755 (Hypothetical protein)
Mixed, incl. Glycosyl hydrolase family 92, and Membrane dipeptidase (Peptidase family M19): GCA_000715605_00214 (Hypothetical protein); GCA_000715605_00218 (Hypothetical protein); GCA_000715605_00301 (Hypothetical protein); GCA_000715605_00779 (Hypothetical protein); GCA_000715605_00780 (Hypothetical protein); GCA_000715605_00783 (Hypothetical protein); GCA_000715605_01135 (Hypothetical protein); cutC (Copper homeostasis protein CutC); GCA_000715605_06420 (Hypothetical protein); GCA_000715605_09394 (Beta-peptidyl aminopeptidase BapA); GCA_000715605_09658 (Hypothetical protein); GCA_000715605_09659 (Hypothetical protein)
Glycosyl hydrolase family 92, and Copper: GCA_000715605_00214 (Hypothetical protein); GCA_000715605_00218 (Hypothetical protein); GCA_000715605_00301 (Hypothetical protein); GCA_000715605_01135 (Hypothetical protein); cutC (Copper homeostasis protein CutC)
Mostly uncharacterized, incl. Dihydrofolate reductase activity, and Glyoxalase/Bleomycin resistance protein/Dioxygenase superfamily: GCA_000715605_00236 (Hypothetical protein); sdpR (Transcriptional repressor SdpR); GCA_000715605_00411 (Hypothetical protein); GCA_000715605_00412 (Hypothetical protein); GCA_000715605_00413 (Hypothetical protein); GCA_000715605_00582 (Soluble epoxide hydrolase); comR_1 (HTH-type transcriptional repressor ComR); GCA_000715605_01080 (Hypothetical protein); GCA_000715605_02056 (Hypothetical protein); GCA_000715605_02057 (Hypothetical protein); GCA_000715605_02161 (Hypothetical protein); GCA_000715605_02162 (Hypothetical protein); GCA_000715605_02163 (Hypothetical protein); GCA_000715605_02164 (HTH-type transcriptional regulator); GCA_000715605_02165 (Hypothetical protein); pikAII_1 (Narbonolide/10-deoxymethynolide synthase PikA2, modules 3 and 4); tetR_3 (Tetracycline repressor protein class G); GCA_000715605_03485 (Hypothetical protein); GCA_000715605_03486 (Hypothetical protein); GCA_000715605_03990 (Hypothetical protein); GCA_000715605_03991 (Hypothetical protein); adaA_3 (Bifunctional transcriptional activator/DNA repair enzyme AdaA); GCA_000715605_03993 (Hypothetical protein); sodN (Superoxide dismutase [Ni]); GCA_000715605_03995 (Hypothetical protein); GCA_000715605_04551 (Hypothetical protein); GCA_000715605_04966 (Hypothetical protein); GCA_000715605_05106 (Hypothetical protein); ahpD_2 (Alkyl hydroperoxide reductase AhpD); gabR (HTH-type transcriptional regulatory protein GabR); GCA_000715605_05506 (Hypothetical protein); GCA_000715605_07445 (Hypothetical protein); sigJ_1 (ECF RNA polymerase sigma factor SigJ); GCA_000715605_07558 (Hypothetical protein); GCA_000715605_07559 (HTH-type transcriptional regulator); GCA_000715605_07561 (Hypothetical protein); GCA_000715605_07573 (Hypothetical protein); GCA_000715605_08279 (Hypothetical protein); GCA_000715605_08310 (Hypothetical protein); dhaAF (Haloalkane dehalogenase); GCA_000715605_08395 (Hypothetical protein); nicR (HTH-type transcriptional repressor NicR); GCA_000715605_08398 (Hypothetical protein); GCA_000715605_08400 (Hypothetical protein); sigJ_3 (ECF RNA polymerase sigma factor SigJ); ndh (NADH dehydrogenase); GCA_000715605_08403 (Hypothetical protein); GCA_000715605_09044 (Hypothetical protein); sigK_3 (ECF RNA polymerase sigma factor SigK); comR_4 (HTH-type transcriptional repressor ComR); GCA_000715605_09346 (Hypothetical protein); GCA_000715605_09347 (HTH-type transcriptional regulator); sigJ_4 (ECF RNA polymerase sigma factor SigJ); GCA_000715605_10115 (Hypothetical protein); tetD (Transposon Tn10 TetD protein); GCA_000715605_10212 (Hypothetical protein)
Mixed, incl. Dihydrofolate reductase activity, and Glyoxalase/Bleomycin resistance protein/Dioxygenase superfamily: GCA_000715605_00236 (Hypothetical protein); sdpR (Transcriptional repressor SdpR); GCA_000715605_00411 (Hypothetical protein); GCA_000715605_00412 (Hypothetical protein); GCA_000715605_00413 (Hypothetical protein); GCA_000715605_00582 (Soluble epoxide hydrolase); comR_1 (HTH-type transcriptional repressor ComR); GCA_000715605_01080 (Hypothetical protein); GCA_000715605_02056 (Hypothetical protein); GCA_000715605_02057 (Hypothetical protein); pikAII_1 (Narbonolide/10-deoxymethynolide synthase PikA2, modules 3 and 4); tetR_3 (Tetracycline repressor protein class G); GCA_000715605_03485 (Hypothetical protein); GCA_000715605_03486 (Hypothetical protein); GCA_000715605_03990 (Hypothetical protein); GCA_000715605_03991 (Hypothetical protein); adaA_3 (Bifunctional transcriptional activator/DNA repair enzyme AdaA); GCA_000715605_03993 (Hypothetical protein); sodN (Superoxide dismutase [Ni]); GCA_000715605_03995 (Hypothetical protein); GCA_000715605_04551 (Hypothetical protein); GCA_000715605_04966 (Hypothetical protein); ahpD_2 (Alkyl hydroperoxide reductase AhpD); gabR (HTH-type transcriptional regulatory protein GabR); GCA_000715605_05506 (Hypothetical protein); GCA_000715605_07445 (Hypothetical protein); sigJ_1 (ECF RNA polymerase sigma factor SigJ); GCA_000715605_07558 (Hypothetical protein); GCA_000715605_07559 (HTH-type transcriptional regulator); GCA_000715605_07561 (Hypothetical protein); GCA_000715605_07573 (Hypothetical protein); GCA_000715605_08279 (Hypothetical protein); GCA_000715605_08310 (Hypothetical protein); dhaAF (Haloalkane dehalogenase); GCA_000715605_08395 (Hypothetical protein); nicR (HTH-type transcriptional repressor NicR); GCA_000715605_08398 (Hypothetical protein); GCA_000715605_08400 (Hypothetical protein); sigJ_3 (ECF RNA polymerase sigma factor SigJ); ndh (NADH dehydrogenase); GCA_000715605_08403 (Hypothetical protein); GCA_000715605_09044 (Hypothetical protein); sigK_3 (ECF RNA polymerase sigma factor SigK); comR_4 (HTH-type transcriptional repressor ComR); GCA_000715605_09346 (Hypothetical protein); GCA_000715605_09347 (HTH-type transcriptional regulator); sigJ_4 (ECF RNA polymerase sigma factor SigJ); GCA_000715605_10115 (Hypothetical protein); tetD (Transposon Tn10 TetD protein); GCA_000715605_10212 (Hypothetical protein)
Mixed, incl. Dihydrofolate reductase activity, and L-methylmalonyl-CoA metabolic process: GCA_000715605_00236 (Hypothetical protein); sdpR (Transcriptional repressor SdpR); GCA_000715605_00411 (Hypothetical protein); GCA_000715605_00412 (Hypothetical protein); GCA_000715605_00413 (Hypothetical protein); GCA_000715605_01080 (Hypothetical protein); GCA_000715605_02056 (Hypothetical protein); GCA_000715605_02057 (Hypothetical protein); pikAII_1 (Narbonolide/10-deoxymethynolide synthase PikA2, modules 3 and 4); tetR_3 (Tetracycline repressor protein class G); GCA_000715605_03485 (Hypothetical protein); GCA_000715605_03486 (Hypothetical protein); GCA_000715605_03990 (Hypothetical protein); GCA_000715605_03991 (Hypothetical protein); adaA_3 (Bifunctional transcriptional activator/DNA repair enzyme AdaA); GCA_000715605_03993 (Hypothetical protein); sodN (Superoxide dismutase [Ni]); GCA_000715605_03995 (Hypothetical protein); GCA_000715605_04551 (Hypothetical protein); GCA_000715605_04966 (Hypothetical protein); GCA_000715605_05506 (Hypothetical protein); GCA_000715605_08310 (Hypothetical protein); GCA_000715605_08395 (Hypothetical protein); nicR (HTH-type transcriptional repressor NicR); GCA_000715605_08398 (Hypothetical protein); tetD (Transposon Tn10 TetD protein); GCA_000715605_10212 (Hypothetical protein)
Mixed, incl. L-methylmalonyl-CoA metabolic process, and Peptidase S24-like: GCA_000715605_00236 (Hypothetical protein); sdpR (Transcriptional repressor SdpR); GCA_000715605_01080 (Hypothetical protein); GCA_000715605_03990 (Hypothetical protein); GCA_000715605_03991 (Hypothetical protein); adaA_3 (Bifunctional transcriptional activator/DNA repair enzyme AdaA); GCA_000715605_03993 (Hypothetical protein); sodN (Superoxide dismutase [Ni]); GCA_000715605_03995 (Hypothetical protein); GCA_000715605_04551 (Hypothetical protein); nicR (HTH-type transcriptional repressor NicR); GCA_000715605_08398 (Hypothetical protein); tetD (Transposon Tn10 TetD protein); GCA_000715605_10212 (Hypothetical protein)
Glyoxalase/Bleomycin resistance protein/Dioxygenase superfamily, and Helix_turn_helix, Arsenical Resistance Operon Repressor: GCA_000715605_00236 (Hypothetical protein); sdpR (Transcriptional repressor SdpR); GCA_000715605_01080 (Hypothetical protein); GCA_000715605_04551 (Hypothetical protein); tetD (Transposon Tn10 TetD protein); GCA_000715605_10212 (Hypothetical protein)
Mixed, incl. Peptidase S24-like, and Superoxide dismutase activity: GCA_000715605_03990 (Hypothetical protein); GCA_000715605_03991 (Hypothetical protein); adaA_3 (Bifunctional transcriptional activator/DNA repair enzyme AdaA); GCA_000715605_03993 (Hypothetical protein); sodN (Superoxide dismutase [Ni]); GCA_000715605_03995 (Hypothetical protein)
Mixed, incl. Dihydrofolate reductase activity, and Bacteriocin-protection, YdeI or OmpD-Associated: GCA_000715605_00411 (Hypothetical protein); GCA_000715605_00412 (Hypothetical protein); GCA_000715605_00413 (Hypothetical protein); GCA_000715605_02056 (Hypothetical protein); GCA_000715605_02057 (Hypothetical protein); pikAII_1 (Narbonolide/10-deoxymethynolide synthase PikA2, modules 3 and 4); tetR_3 (Tetracycline repressor protein class G); GCA_000715605_03485 (Hypothetical protein); GCA_000715605_03486 (Hypothetical protein); GCA_000715605_04966 (Hypothetical protein); GCA_000715605_05506 (Hypothetical protein); GCA_000715605_08310 (Hypothetical protein); GCA_000715605_08395 (Hypothetical protein)
Bacteriocin-protection, YdeI or OmpD-Associated, and Dihydrofolate reductase activity: GCA_000715605_02056 (Hypothetical protein); GCA_000715605_02057 (Hypothetical protein); GCA_000715605_04966 (Hypothetical protein); GCA_000715605_05506 (Hypothetical protein); GCA_000715605_08310 (Hypothetical protein); GCA_000715605_08395 (Hypothetical protein)
Mixed, incl. Antioxidant, and Helix_turn_helix, Arsenical Resistance Operon Repressor: GCA_000715605_00582 (Soluble epoxide hydrolase); comR_1 (HTH-type transcriptional repressor ComR); ahpD_2 (Alkyl hydroperoxide reductase AhpD); gabR (HTH-type transcriptional regulatory protein GabR); GCA_000715605_07445 (Hypothetical protein); sigJ_1 (ECF RNA polymerase sigma factor SigJ); GCA_000715605_07558 (Hypothetical protein); GCA_000715605_07559 (HTH-type transcriptional regulator); GCA_000715605_07561 (Hypothetical protein); GCA_000715605_07573 (Hypothetical protein); GCA_000715605_08279 (Hypothetical protein); dhaAF (Haloalkane dehalogenase); GCA_000715605_09044 (Hypothetical protein); sigK_3 (ECF RNA polymerase sigma factor SigK); comR_4 (HTH-type transcriptional repressor ComR); GCA_000715605_09346 (Hypothetical protein); GCA_000715605_09347 (HTH-type transcriptional regulator); sigJ_4 (ECF RNA polymerase sigma factor SigJ); GCA_000715605_10115 (Hypothetical protein)
Mixed, incl. Bacterial protein of unknown function (DUF899), and Helix_turn_helix, Arsenical Resistance Operon Repressor: GCA_000715605_07558 (Hypothetical protein); GCA_000715605_07559 (HTH-type transcriptional regulator); GCA_000715605_07561 (Hypothetical protein); GCA_000715605_07573 (Hypothetical protein); GCA_000715605_08279 (Hypothetical protein); GCA_000715605_09044 (Hypothetical protein); sigK_3 (ECF RNA polymerase sigma factor SigK); GCA_000715605_09346 (Hypothetical protein); GCA_000715605_09347 (HTH-type transcriptional regulator); GCA_000715605_10115 (Hypothetical protein)
Mixed, incl. YCII-related domain, and Thiazole synthase activity: GCA_000715605_07573 (Hypothetical protein); GCA_000715605_08279 (Hypothetical protein); GCA_000715605_09044 (Hypothetical protein); sigK_3 (ECF RNA polymerase sigma factor SigK); GCA_000715605_10115 (Hypothetical protein)
Mixed, incl. Antioxidant, and Aminotransferase class I and II: ahpD_2 (Alkyl hydroperoxide reductase AhpD); gabR (HTH-type transcriptional regulatory protein GabR); GCA_000715605_07445 (Hypothetical protein); sigJ_1 (ECF RNA polymerase sigma factor SigJ); dhaAF (Haloalkane dehalogenase); comR_4 (HTH-type transcriptional repressor ComR); sigJ_4 (ECF RNA polymerase sigma factor SigJ)
Mixed, incl. Activator of Hsp90 ATPase homolog 1-like protein, and Helix_turn_helix, Arsenical Resistance Operon Repressor: GCA_000715605_02161 (Hypothetical protein); GCA_000715605_02162 (Hypothetical protein); GCA_000715605_02163 (Hypothetical protein); GCA_000715605_02164 (HTH-type transcriptional regulator); GCA_000715605_02165 (Hypothetical protein)
Mixed, incl. Helix_turn_helix, arabinose operon control protein, and Uracil catabolic process: inhA_1 (Isonitrile hydratase); cdhR_1 (HTH-type transcriptional regulator CdhR); GCA_000715605_03724 (Soluble epoxide hydrolase); GCA_000715605_03725 (Hypothetical protein); GCA_000715605_03726 (Hypothetical protein); adaA_2 (Bifunctional transcriptional activator/DNA repair enzyme AdaA); cdhR_2 (HTH-type transcriptional regulator CdhR); GCA_000715605_05960 (Hypothetical protein); GCA_000715605_06190 (Hypothetical protein); GCA_000715605_06192 (Hypothetical protein); GCA_000715605_06193 (Hypothetical protein); ada (Bifunctional transcriptional activator/DNA repair enzyme Ada); GCA_000715605_06195 (Hypothetical protein); cdhR_4 (HTH-type transcriptional regulator CdhR); GCA_000715605_08284 (Hypothetical protein); GCA_000715605_08285 (Hypothetical protein); GCA_000715605_08325 (HTH-type transcriptional regulator); yecD (Isochorismatase family protein YecD); cdhR_5 (HTH-type transcriptional regulator CdhR)
Mixed, incl. DJ-1/PfpI family, and Uracil catabolic process: inhA_1 (Isonitrile hydratase); cdhR_1 (HTH-type transcriptional regulator CdhR); GCA_000715605_03724 (Soluble epoxide hydrolase); GCA_000715605_03725 (Hypothetical protein); GCA_000715605_03726 (Hypothetical protein); adaA_2 (Bifunctional transcriptional activator/DNA repair enzyme AdaA); cdhR_4 (HTH-type transcriptional regulator CdhR); GCA_000715605_08284 (Hypothetical protein); GCA_000715605_08285 (Hypothetical protein); GCA_000715605_08325 (HTH-type transcriptional regulator); yecD (Isochorismatase family protein YecD); cdhR_5 (HTH-type transcriptional regulator CdhR)
DJ-1/PfpI family, and Uracil catabolic process: inhA_1 (Isonitrile hydratase); cdhR_1 (HTH-type transcriptional regulator CdhR); GCA_000715605_08325 (HTH-type transcriptional regulator); yecD (Isochorismatase family protein YecD); cdhR_5 (HTH-type transcriptional regulator CdhR)
Mixed, incl. AraC-like ligand binding domain, and Amino acid transport: GCA_000715605_06190 (Hypothetical protein); GCA_000715605_06192 (Hypothetical protein); GCA_000715605_06193 (Hypothetical protein); ada (Bifunctional transcriptional activator/DNA repair enzyme Ada); GCA_000715605_06195 (Hypothetical protein)
Mixed, incl. 4-alpha-hydroxytetrahydrobiopterin dehydratase activity, and ubiE/COQ5 methyltransferase family: GCA_000715605_02696 (Phthiotriol/phenolphthiotriol dimycocerosates methyltransferase); GCA_000715605_02697 (Putative pterin-4-alpha-carbinolamine dehydratase); GCA_000715605_02698 (Hypothetical protein); GCA_000715605_02699 (Hypothetical protein); GCA_000715605_02700 (Hypothetical protein)
Uncharacterized: GCA_000715605_03159 (Hypothetical protein); GCA_000715605_03160 (Hypothetical protein); GCA_000715605_03161 (Hypothetical protein); GCA_000715605_03162 (Hypothetical protein); GCA_000715605_03163 (Hypothetical protein)
Mostly uncharacterized, incl. Helix_turn_helix multiple antibiotic resistance protein, and Cellular response to iron ion starvation: GCA_000715605_00817 (Putative fatty acid methyltransferase); GCA_000715605_00818 (Hypothetical protein); bmr3_2 (Multidrug resistance protein 3); GCA_000715605_01455 (Hypothetical protein); marR_1 (Multiple antibiotic resistance protein MarR); GCA_000715605_01457 (Hypothetical protein); aspC_1 (Aspartate aminotransferase); GCA_000715605_02855 (Hypothetical protein); GCA_000715605_02856 (Hypothetical protein); GCA_000715605_02857 (Hypothetical protein); GCA_000715605_03744 (Hypothetical protein); marR_3 (Multiple antibiotic resistance protein MarR); tam_3 (Putative trans-aconitate 2-methyltransferase); GCA_000715605_03916 (Hypothetical protein); GCA_000715605_05211 (Hypothetical protein); GCA_000715605_05212 (Hypothetical protein); comR_2 (HTH-type transcriptional repressor ComR); kstR2_4 (HTH-type transcriptional repressor KstR2); GCA_000715605_05426 (Hypothetical protein); tetR_4 (Tetracycline repressor protein class E); bigR (Biofilm growth-associated repressor); GCA_000715605_06568 (Hypothetical protein); GCA_000715605_06569 (Hypothetical protein); GCA_000715605_07011 (Hypothetical protein); lysN (2-aminoadipate transaminase); mshD_8 (Mycothiol acetyltransferase); GCA_000715605_07014 (Hypothetical protein); GCA_000715605_07015 (Hypothetical protein); GCA_000715605_07503 (Hypothetical protein); GCA_000715605_07580 (Hypothetical protein); gpr_6 (L-glyceraldehyde 3-phosphate reductase); argO (Arginine exporter protein ArgO); GCA_000715605_08925 (Hypothetical protein); mhqR_3 (HTH-type transcriptional regulator MhqR); ttgR (HTH-type transcriptional regulator TtgR); GCA_000715605_09553 (Hypothetical protein); GCA_000715605_09587 (Hypothetical protein); GCA_000715605_09588 (Hypothetical protein); GCA_000715605_09589 (Hypothetical protein); GCA_000715605_09590 (Hypothetical protein); GCA_000715605_09652 (Hypothetical protein)
Mixed, incl. Helix_turn_helix multiple antibiotic resistance protein, and L-methylmalonyl-CoA metabolic process: GCA_000715605_00817 (Putative fatty acid methyltransferase); GCA_000715605_00818 (Hypothetical protein); bmr3_2 (Multidrug resistance protein 3); GCA_000715605_01455 (Hypothetical protein); marR_1 (Multiple antibiotic resistance protein MarR); GCA_000715605_01457 (Hypothetical protein); GCA_000715605_03744 (Hypothetical protein); marR_3 (Multiple antibiotic resistance protein MarR); tam_3 (Putative trans-aconitate 2-methyltransferase); GCA_000715605_03916 (Hypothetical protein); kstR2_4 (HTH-type transcriptional repressor KstR2); GCA_000715605_05426 (Hypothetical protein); tetR_4 (Tetracycline repressor protein class E); bigR (Biofilm growth-associated repressor); GCA_000715605_06568 (Hypothetical protein); GCA_000715605_06569 (Hypothetical protein); GCA_000715605_08925 (Hypothetical protein); mhqR_3 (HTH-type transcriptional regulator MhqR); ttgR (HTH-type transcriptional regulator TtgR); GCA_000715605_09553 (Hypothetical protein); GCA_000715605_09587 (Hypothetical protein); GCA_000715605_09588 (Hypothetical protein); GCA_000715605_09589 (Hypothetical protein); GCA_000715605_09590 (Hypothetical protein)
Mixed, incl. Helix_turn_helix multiple antibiotic resistance protein, and Lipid A metabolic process: bmr3_2 (Multidrug resistance protein 3); GCA_000715605_01455 (Hypothetical protein); marR_1 (Multiple antibiotic resistance protein MarR); GCA_000715605_01457 (Hypothetical protein); GCA_000715605_03744 (Hypothetical protein); kstR2_4 (HTH-type transcriptional repressor KstR2); GCA_000715605_05426 (Hypothetical protein); tetR_4 (Tetracycline repressor protein class E); bigR (Biofilm growth-associated repressor); GCA_000715605_06568 (Hypothetical protein); GCA_000715605_06569 (Hypothetical protein); GCA_000715605_08925 (Hypothetical protein); mhqR_3 (HTH-type transcriptional regulator MhqR); ttgR (HTH-type transcriptional regulator TtgR); GCA_000715605_09553 (Hypothetical protein); GCA_000715605_09587 (Hypothetical protein); GCA_000715605_09588 (Hypothetical protein); GCA_000715605_09589 (Hypothetical protein); GCA_000715605_09590 (Hypothetical protein)
